L-methionine biosynthesis via de novo pathway in Anaerocolumna chitinilytica

Class: Amino-acid biosynthesis. Proteins placed by automatic annotation (unreviewed entries).

Sub-pathway: L-homoserine from L-aspartate
Step 1 of 3: aspartate kinase (EC 2.7.2.4). Genes: bsdcttw_03850 (A0A7I8DJ06), bsdcttw_18820 (A0A7I8DNH8)
  L-aspartate + ATP = 4-phospho-L-aspartate + ADP [RHEA:23776]
Step 3 of 3: homoserine dehydrogenase (EC 1.1.1.3). Genes: bsdcttw_03830 (A0A7I8DG21)
  L-homoserine + NADP(+) = L-aspartate 4-semialdehyde + NADPH + H(+) [RHEA:15761]

Sub-pathway: L-methionine from L-homocysteine (MetH route)
Step 1 of 1: methionine synthase (EC 2.1.1.13). Genes: metH (bsdcttw_13660, A0A7I8DMT0)
  (6S)-5-methyl-5,6,7,8-tetrahydrofolate + L-homocysteine = (6S)-5,6,7,8-tetrahydrofolate + L-methionine [RHEA:11172]

Sub-pathway: O-acetyl-L-homoserine from L-homoserine
Step 1 of 1: homoserine O-acetyltransferase (EC 2.3.1.31). Genes: metA (bsdcttw_29780, A0A7I8DQJ3)
  L-homoserine + acetyl-CoA = O-acetyl-L-homoserine + CoA [RHEA:13701]
